Ligases: forming carbon-nitrogen bonds (EC 6.3) in the metabolic network seed_Seed224326_1 of Borreliella burgdorferi (strain ATCC 35210 / DSM 4680 / CIP 102532 / B31) (Borrelia burgdorferi)

- (R)-4'-Phosphopantothenate:L-cysteine ligase (rxn12512): ATP + (R)-4'-phosphopantothenate + L-cysteine => diphosphate + AMP + H(+) + N-[(R)-4-phosphopantothenoyl]-L-cysteine [cytoplasm]. Genes: peg.1196. EC 6.3.2.51, 6.3.2.5
- UDP-N-acetylmuramoyl-L-alanyl-D-glutamyl-meso-2,6-diaminoheptanedioate:D-alanyl-D-alanine ligase(ADP-forming) (rxn03164): D-alanyl-D-alanine + ATP + UDP-N-acetyl-alpha-D-muramoyl-L-alanyl-gamma-D-glutamyl-meso-2,6-diaminopimelate => ADP + UDP-N-acetylmuramoyl-L-alanyl-D-glutamyl-6-carboxy-L-lysyl-D-alanyl- D-alanine + phosphate [cytoplasm]. Genes: peg.688. EC 6.3.2.10
- UDP-N-acetylmuramate:L-alanine ligase (ADP-forming) (rxn02286): L-alanine + UDP-N-acetyl-alpha-D-muramate + ATP => ADP + H(+) + UDP-N-acetyl-alpha-D-muramoyl-L-alanine + phosphate [cytoplasm]. Genes: peg.1201. EC 6.3.2.8
- Xanthosine-5'-phosphate:L-glutamine amido-ligase (AMP-forming) (rxn00917): XMP + ATP + L-glutamine + H2O => GMP + diphosphate + AMP + 2 H(+) + L-glutamate [cytoplasm]. Genes: peg.1618. EC 6.3.5.2
- deamido-NAD+:ammonia ligase (AMP-forming) (rxn00138): deamido-NAD(+) + ATP + NH4(+) => diphosphate + NAD(+) + AMP + H(+) [cytoplasm]. Genes: peg.906. EC 6.3.1.5
- (R)-4'-Phosphopantothenate:L-cysteine ligase (rxn09177): CTP + (R)-4'-phosphopantothenate + L-cysteine => CMP + diphosphate + H(+) + N-[(R)-4-phosphopantothenoyl]-L-cysteine [cytoplasm]. Genes: peg.1196. EC 6.3.2.5
- UTP:ammonia ligase (ADP-forming) (rxn00410): UTP + ATP + NH4(+) <=> CTP + ADP + 2 H(+) + phosphate [cytoplasm]. Genes: peg.959. EC 6.3.4.2
- D-alanine:D-alanine ligase (ADP-forming) (rxn00851): 2 D-alanine + ATP => ADP + D-alanyl-D-alanine + H(+) + phosphate [cytoplasm]. Genes: peg.584. EC 6.3.2.4
- UTP:L-glutamine amido-ligase (ADP-forming) (rxn00412): UTP + ATP + L-glutamine + H2O => CTP + ADP + 2 H(+) + L-glutamate + phosphate [cytoplasm]. Genes: peg.959. EC 6.3.4.2
- Formate:tetrahydrofolate ligase (ADP-forming) (rxn00690): (6S)-5,6,7,8-tetrahydrofolate + ATP + formate <=> ADP + (6R)-10-formyltetrahydrofolate + phosphate [cytoplasm]. EC 6.3.4.3
- UDP-N-acetylmuramoyl-L-alanyl-D-glutamate:(L)-meso-2,6-diaminoheptanedioate gamma-ligase (ADP-forming) (rxn02011): ATP + UDP-N-acetyl-alpha-D-muramoyl-L-alanyl-D-glutamate + meso-2,6-diaminopimelate => ADP + UDP-N-acetyl-alpha-D-muramoyl-L-alanyl-gamma-D-glutamyl-meso-2,6-diaminopimelate + H(+) + phosphate [cytoplasm]. Genes: peg.585. EC 6.3.2.13
- UDP-N-acetylmuramoyl-L-alanine:D-glutamate ligase(ADP-forming) (rxn02008): ATP + D-glutamate + UDP-N-acetyl-alpha-D-muramoyl-L-alanine => ADP + UDP-N-acetyl-alpha-D-muramoyl-L-alanyl-D-glutamate + H(+) + phosphate [cytoplasm]. Genes: peg.969. EC 6.3.2.9
- IMP:L-aspartate ligase (GDP-forming) (rxn00838): IMP + GTP + L-aspartate + 2 H(+) => GDP + N6-(1,2-Dicarboxyethyl)-AMP + phosphate [cytoplasm]. EC 6.3.4.4
